Fructose and mannose metabolism in Ensifer aridi TW10
Subsystem of EMBL GEMs Ensifer aridi TW10, a genome-scale metabolic model of Ensifer aridi TW10. It holds 3 reactions and 5 genes.
The model file names no subsystems; reactions are grouped by the subsystem or pathway that their identifiers have in BiGG, VMH, KEGG or MetaCyc, so a group may be only a fragment of its pathway.

reaction | equation | compartment | EC | gene rule | PMID
D Fructose 1 phosphate D glyceraldehyde 3 phosphate lyase | D-Fructose 1-phosphate ⇌ Dihydroxyacetone phosphate + D-Glyceraldehyde | cytosol | 4.1.2.13 | WP_026615029.1 or WP_026615071.1 | -
Mannose 1 phosphate guanylyltransferase | GTP + H+ + D-Mannose 1-phosphate → GDP-D-mannose + Diphosphate | cytosol | 2.7.7.13 | WP_026615257.1 or WP_026616868.1 | -
D sorbitol dehydrogenase  D fructose producing | NAD+ + D-Sorbitol → D-Fructose + H+ + NADH | cytosol | 1.1.1.15 | WP_081744167.1 | -